Glycolysis in Amygdalobacter nucleatus

Class: Carbohydrate degradation. Proteins placed by automatic annotation (unreviewed entries).

Sub-pathway: D-glyceraldehyde 3-phosphate and glycerone phosphate from D-glucose
Step 1 of 4: hexokinase (EC 2.7.1.1). Genes: HMPREF1872_00755 (A0A133YCX0)
  D-fructose + ATP = D-fructose 6-phosphate + ADP + H(+) [RHEA:16125]
Step 2 of 4: glucose-6-phosphate isomerase (EC 5.3.1.9). Genes: pgi (HMPREF1872_00064, A0A133YGS6)
  alpha-D-glucose 6-phosphate = beta-D-fructose 6-phosphate [RHEA:11816]
Step 3 of 4: 6-phosphofructokinase (EC 2.7.1.11). Genes: pfkA (HMPREF1872_01495, A0A133Y6J0)
  beta-D-fructose 6-phosphate + ATP = beta-D-fructose 1,6-bisphosphate + ADP + H(+) [RHEA:16109]

Sub-pathway: pyruvate from D-glyceraldehyde 3-phosphate
Step 2 of 5: phosphoglycerate kinase (EC 2.7.2.3); triose-phosphate isomerase (EC 5.3.1.1). Genes: tpiA (HMPREF1872_01191, A0A133Y7K1)
  (2R)-3-phosphoglycerate + ATP = (2R)-3-phospho-glyceroyl phosphate + ADP [RHEA:14801]
  D-glyceraldehyde 3-phosphate = dihydroxyacetone phosphate [RHEA:18585]
Step 3 of 5: phosphoglycerate mutase (2,3-diphosphoglycerate-dependent) (EC 5.4.2.11); phosphoglycerate mutase (2,3-diphosphoglycerate-independent) (EC 5.4.2.12). Genes: gpmA (HMPREF1872_01345, A0A133Y760)
  (2R)-2-phosphoglycerate = (2R)-3-phosphoglycerate [RHEA:15901]
Step 4 of 5: phosphopyruvate hydratase (EC 4.2.1.11). Genes: eno (HMPREF1872_01414, A0A133Y6V7)
  (2R)-2-phosphoglycerate = phosphoenolpyruvate + H2O [RHEA:10164]
Step 5 of 5: pyruvate kinase (EC 2.7.1.40). Genes: HMPREF1872_00237 (A0A133YH87)
  pyruvate + ATP = phosphoenolpyruvate + ADP + H(+) [RHEA:18157]

Not placed at a step:
Other members. Genes: HMPREF1872_01053 (A0A133YA00)
